Organism: Ananas comosus
Source: MapMan bin assignment (PLAZA 5.0)

Genes assigned to this bin (2):
- Aco011093
- LOC109715079 (condensin-2 complex subunit H2)

MapMan bin: Cell cycle organisation > mitosis and meiosis > chromatin condensation > condensin II complex > component CAP-H2
Identifier: 13.3.1.3.3
Parent bin: Cell cycle organisation > mitosis and meiosis > chromatin condensation > condensin II complex
